Mitophagy

Organism: Gallus gallus
Source: Reactome R-GGA-5205647; GO: mitophagy (GO:0000423)

Inferred computationally, by protein orthology, from the curated human pathway; names of forms and residue numbers follow that pathway's proteins.

Evidence (PubMed): 21179058

Part of: Selective autophagy
Sub-pathways:
- PINK1-PRKN Mediated Mitophagy
- Receptor Mediated Mitophagy

Genes (sub-pathways included) (24): ATG12, ATG9A, FUNDC1, MAP1LC3A, MFN1, MFN2, MTERF3, OPTN, PGAM5, PINK1, RCJMB04_32k8, SQSTM1, SRC, TBK1, TOMM20, TOMM22, TOMM5, TOMM6, TOMM7, TOMM70, ULK1, VDAC1, VDAC2, VDAC3